Organism: Zea mays
Source: MapMan bin assignment (PLAZA 5.0)

Genes assigned to this bin (1):
- LOC100191936 (SWI/SNF, matrix-associated, actin-dependent regulator of chromatin subfamily B member 1)

MapMan bin: Chromatin organisation > nucleosome remodeling > SWI/SNF chromatin remodeling complexes > core modules > component BSH
Identifier: 12.4.1.1.5
Parent bin: Chromatin organisation > nucleosome remodeling > SWI/SNF chromatin remodeling complexes > core modules
